Organism: Halobellus limi. Proteins placed by automatic annotation (unreviewed entries).

Sub-pathway: 2-amino-4-hydroxy-6-hydroxymethyl-7,8-dihydropteridine diphosphate from 7,8-dihydroneopterin triphosphate
Step 3 of 4: dihydroneopterin aldolase (EC 4.1.2.25). Genes: mptD (SAMN04488133_3182, A0A1H6C3B1)
  7,8-dihydroneopterin = 6-hydroxymethyl-7,8-dihydropterin + glycolaldehyde [RHEA:10540]
Step 4 of 4: 2-amino-4-hydroxy-6-hydroxymethyldihydropteridine diphosphokinase (EC 2.7.6.3). Genes: mptE (SAMN04488133_2378, A0A1H6ALX9)
  6-hydroxymethyl-7,8-dihydropterin + ATP = (7,8-dihydropterin-6-yl)methyl diphosphate + AMP + H(+) [RHEA:11412]

Pathway: tetrahydrofolate biosynthesis (cofactor biosynthesis) in Halobellus limi.
